L-lysine biosynthesis via DAP pathway in Solimonas fluminis

Class: Amino-acid biosynthesis. Proteins placed by automatic annotation (unreviewed entries).

Sub-pathway: (S)-tetrahydrodipicolinate from L-aspartate
Step 1 of 4: aspartate kinase (EC 2.7.2.4). Genes: C3942_02440 (A0A2S5TLA9)
  L-aspartate + ATP = 4-phospho-L-aspartate + ADP [RHEA:23776]
Step 2 of 4: aspartate-semialdehyde dehydrogenase (EC 1.2.1.11). Genes: asd (C3942_21235, A0A2S5TAE3), asd (C3942_21250, A0A2S5TAF3)
  L-aspartate 4-semialdehyde + phosphate + NADP(+) = 4-phospho-L-aspartate + NADPH + H(+) [RHEA:24284]
Step 3 of 4: 4-hydroxy-tetrahydrodipicolinate synthase (EC 4.3.3.7). Genes: dapA (C3942_13335, A0A2S5TE37), dapA (C3942_09035, A0A2S5TH49)
  L-aspartate 4-semialdehyde + pyruvate = (2S,4S)-4-hydroxy-2,3,4,5-tetrahydrodipicolinate + H2O + H(+) [RHEA:34171]
Step 4 of 4: 4-hydroxy-tetrahydrodipicolinate reductase (EC 1.17.1.8). Genes: dapB (C3942_15635, A0A2S5TD21)
  (S)-2,3,4,5-tetrahydrodipicolinate + NAD(+) + H2O = (2S,4S)-4-hydroxy-2,3,4,5-tetrahydrodipicolinate + NADH + H(+) [RHEA:35323]
  (S)-2,3,4,5-tetrahydrodipicolinate + NADP(+) + H2O = (2S,4S)-4-hydroxy-2,3,4,5-tetrahydrodipicolinate + NADPH + H(+) [RHEA:35331]

Sub-pathway: LL-2,6-diaminopimelate from (S)-tetrahydrodipicolinate (succinylase route)
Step 1 of 3: 2,3,4,5-tetrahydropyridine-2,6-dicarboxylate N-succinyltransferase (EC 2.3.1.117). Genes: dapD (C3942_19450, A0A2S5TBF9)
  (S)-2,3,4,5-tetrahydrodipicolinate + succinyl-CoA + H2O = (S)-2-succinylamino-6-oxoheptanedioate + CoA [RHEA:17325]
Step 3 of 3: succinyl-diaminopimelate desuccinylase (EC 3.5.1.18). Genes: dapE (C3942_19455, A0A2S5TBA0)
  N-succinyl-(2S,6S)-2,6-diaminopimelate + H2O = (2S,6S)-2,6-diaminopimelate + succinate [RHEA:22608]

Sub-pathway: DL-2,6-diaminopimelate from LL-2,6-diaminopimelate
Step 1 of 1: diaminopimelate epimerase (EC 5.1.1.7). Genes: dapF (C3942_03860, A0A2S5TIL4)
  (2S,6S)-2,6-diaminopimelate = meso-2,6-diaminopimelate [RHEA:15393]

Sub-pathway: L-lysine from DL-2,6-diaminopimelate
Step 1 of 1: diaminopimelate decarboxylase (EC 4.1.1.20). Genes: lysA (C3942_06110, A0A2S5TJV3)
  meso-2,6-diaminopimelate + H(+) = L-lysine + CO2 [RHEA:15101]
